EMBL GEMs Sporomusa sphaeroides DSM 2875: Methionine Metabolism
Organism: Sporomusa sphaeroides DSM 2875
20 reactions and 22 genes.
The model file names no subsystems; reactions are grouped by the subsystem or pathway that their identifiers have in BiGG, VMH, KEGG or MetaCyc, so a group may be only a fragment of its pathway.

1. Homoserine O trans acetylase (HSERTA), EC 2.3.1.31
   Acetyl-CoA + L-Homoserine <-> CoA + O Acetyl L homoserine  (cytosol)
   Genes: metX or SPSPH_RS05175 or metA

2. O acetylhomoserine  thiol  lyase (AHSERL2), EC 2.5.1.49
   Hydrogen sulfide + O Acetyl L homoserine -> Acetate + H+ + L-Homocysteine  (cytosol)
   Genes: SPSPH_RS03970 or SPSPH_RS05010 or SPSPH_RS05175 or SPSPH_RS14655

3. Adenosylhomocysteinase (AHCi), EC 3.3.1.1
   S-Adenosyl-L-homocysteine + H2O <-> Adenosine + L-Homocysteine  (cytosol)
   Genes: SPSPH_RS10550

4. Methionine synthase (METS), EC 2.1.1.13
   5-Methyltetrahydrofolate + L-Homocysteine -> H+ + L-Methionine + 5,6,7,8-Tetrahydrofolate  (cytosol)
   Genes: SPSPH_RS22980 or SPSPH_RS22985 or SPSPH_RS13520 or SPSPH_RS17445 or glmS or SPSPH_RS18915

5. Methionine adenosyltransferase (METAT), EC 2.5.1.6
   ATP + H2O + L-Methionine -> S-Adenosyl-L-methionine + Phosphate + Diphosphate  (cytosol)
   Genes: metK

6. Cytosine 5 methyltransferase (CYTOM), EC 2.1.1.37
   S-Adenosyl-L-methionine + Cytosine <-> S-Adenosyl-L-homocysteine + H+ + 5-Methylcytosine  (cytosol)

7. S-adenosylhomocysteine nucleosidase (AHCYSNS), EC 3.2.2.9
   S-Adenosyl-L-homocysteine + H2O -> Adenine + S-Ribosyl-L-homocysteine  (cytosol)
   Genes: SPSPH_RS00645

8. Methionine oxidation (spontaneous) (METOX1s)
   Hydrogen peroxide + L-Methionine -> H2O + L-Methionine Sulfoxide  (cytosol)
   Genes: none (spontaneous)

9. L-methionine-S-oxide reductase (METSOXR1), EC 1.8.4.14
   L-Methionine Sulfoxide + Reduced thioredoxin -> H2O + L-Methionine + Oxidized thioredoxin  (cytosol)
   Genes: msrB or msrA or (SPSPH_RS07560 and msrA) or (trxA and msrA)

10. Methionine oxidation 2 (spontaneous) (METOX2s)
   Hydrogen peroxide + L-Methionine -> H2O + L-methionine-R-sulfoxide  (cytosol)
   Genes: none (spontaneous)

11. L-methionine-R-sulfoxide reductase (METSOXR2), EC 1.8.4.14
   L-methionine-R-sulfoxide + Reduced thioredoxin -> H2O + L-Methionine + Oxidized thioredoxin  (cytosol)
   Genes: msrB

12. METS (METS_1), EC 2.1.1.13
   5-Methyltetrahydrofolate + L-Homocysteine -> L-Methionine + 5,6,7,8-Tetrahydrofolate  (cytosol)
   Genes: glmS

13. Metb1 (METB1), EC 2.5.1.48
   L-Cysteine + O Acetyl L homoserine -> Acetate + L-Cystathionine + H+  (cytosol)
   Genes: SPSPH_RS05010

14. Cystathionine g lyase (CYSTGL), EC 4.4.1.1
   L-Cystathionine + H2O -> 2-Oxobutanoate + L-Cysteine + Ammonium  (cytosol)
   Genes: SPSPH_RS05010

15. O-succinylhomoserine lyase (L-cysteine) (SHSL1), EC 2.5.1.48
   L-Cysteine + O-Succinyl-L-homoserine -> L-Cystathionine + H+ + Succinate  (cytosol)
   Genes: SPSPH_RS03970 or SPSPH_RS05010 or SPSPH_RS17190

16. Cystathionine b-lyase (CYSTL), EC 4.4.1.8
   L-Cystathionine + H2O -> L-Homocysteine + Ammonium + Pyruvate  (cytosol)
   Genes: SPSPH_RS04335 or SPSPH_RS04975 or SPSPH_RS05010

17. Homoserine O-succinyltransferase (HSST), EC 2.3.1.46
   L-Homoserine + Succinyl-CoA -> CoA + O-Succinyl-L-homoserine  (cytosol)
   Genes: metA

18. O succinylhomoserine lyase  H2S (SHSL2), EC 2.5.1.-, 2.5.1.48
   Hydrogen sulfide + O-Succinyl-L-homoserine -> L-Homocysteine + Succinate  (cytosol)
   Genes: SPSPH_RS17190

19. O-succinylhomoserine lyase (H2S) (SHSL2r), EC 2.5.1.48
   Hydrogen sulfide + O-Succinyl-L-homoserine -> H+ + L-Homocysteine + Succinate  (cytosol)
   Genes: SPSPH_RS05010 or SPSPH_RS05175

20. O succinylhomoserine lyase  elimination   reversible (SHSL4r), EC 4.2.99.9
   H2O + O-Succinyl-L-homoserine -> 2-Oxobutanoate + H+ + Ammonium + Succinate  (cytosol)
   Genes: SPSPH_RS05010 or SPSPH_RS17190